Carnitine metabolism in Shigella flexneri

Class: Amine and polyamine metabolism. Proteins placed by automatic annotation (unreviewed entries).

Member: carnitine monooxygenase (EC 1.14.13.239). Genes: yeaX (SF1425, A0A0H2VWW4)
  (R)-carnitine + NADPH + O2 + H(+) = (3R)-3-hydroxy-4-oxobutanoate + trimethylamine + NADP(+) + H2O [RHEA:55368]
  (R)-carnitine + NADH + O2 + H(+) = (3R)-3-hydroxy-4-oxobutanoate + trimethylamine + NAD(+) + H2O [RHEA:55396]
